# Coenzyme metabolism > prenylquinone biosynthesis > accessory protein activities > accessory protein (COQ4)

Organism: Prasinoderma coloniale
Source: MapMan bin assignment (PLAZA 5.0)

Genes assigned to this bin (1):
- PRCOL_00001738

Identifier: 7.8.5.1
Parent bin: Coenzyme metabolism > prenylquinone biosynthesis > accessory protein activities
